Pathway: Fatty acid degradation - Pseudoalteromonas tetraodonis
KEGG pathway ptd00071
Organism: Pseudoalteromonas tetraodonis (Prokaryotes > Bacteria > other Gammaproteobacteria > Pseudoalteromonas)
The steps and any description are KEGG's general ones. This genome's genes are matched to them by orthology.
Class: Metabolism > Lipid metabolism

beta-Oxidation (module M00087, complete in this genome):
(1) Palmitoyl-CoA => trans-Hexadec-2-enoyl-CoA. Palmitoyl-CoA + FAD <=> trans-Hexadec-2-enoyl-CoA + FADH2 (R01279, EC 1.3.99.-). Catalysed by acyl-CoA dehydrogenase: acd (PTET_b0562).
(2) trans-Hexadec-2-enoyl-CoA <=> (S)-3-Hydroxyhexadecanoyl-CoA. (S)-3-Hydroxyhexadecanoyl-CoA <=> trans-Hexadec-2-enoyl-CoA + H2O (R04738, EC 4.2.1.17). Catalysed by 3-hydroxyacyl-CoA dehydrogenase / enoyl-CoA hydratase / 3-hydroxybutyryl-CoA epimerase: fadJ (PTET_a1175); 3-hydroxyacyl-CoA dehydrogenase / enoyl-CoA hydratase / 3-hydroxybutyryl-CoA epimerase / enoyl-CoA isomerase: fadB (PTET_a0012).
(3) (S)-3-Hydroxyhexadecanoyl-CoA <=> 3-Oxopalmitoyl-CoA. (S)-3-Hydroxyhexadecanoyl-CoA + NAD+ <=> 3-Oxopalmitoyl-CoA + NADH + H+ (R04737, EC 1.1.1.35). Catalysed by 3-hydroxyacyl-CoA dehydrogenase / enoyl-CoA hydratase / 3-hydroxybutyryl-CoA epimerase: fadJ; 3-hydroxyacyl-CoA dehydrogenase / enoyl-CoA hydratase / 3-hydroxybutyryl-CoA epimerase / enoyl-CoA isomerase: fadB.
(4) 3-Oxopalmitoyl-CoA <=> Tetradecanoyl-CoA + Acetyl-CoA. Tetradecanoyl-CoA + Acetyl-CoA <=> CoA + 3-Oxopalmitoyl-CoA (R03991, EC 2.3.1.16). Catalysed by acetyl-CoA acyltransferase: fadA (PTET_a0011), fadA (PTET_a1173).
(5) Tetradecanoyl-CoA => trans-Tetradec-2-enoyl-CoA. Tetradecanoyl-CoA + FAD <=> trans-Tetradec-2-enoyl-CoA + FADH2 (R03990, EC 1.3.99.-). Catalysed by acyl-CoA dehydrogenase: acd.
(6) trans-Tetradec-2-enoyl-CoA <=> (S)-3-Hydroxytetradecanoyl-CoA. (S)-3-Hydroxytetradecanoyl-CoA <=> trans-Tetradec-2-enoyl-CoA + H2O (R04740, EC 4.2.1.17). Catalysed by 3-hydroxyacyl-CoA dehydrogenase / enoyl-CoA hydratase / 3-hydroxybutyryl-CoA epimerase: fadJ; 3-hydroxyacyl-CoA dehydrogenase / enoyl-CoA hydratase / 3-hydroxybutyryl-CoA epimerase / enoyl-CoA isomerase: fadB.
(7) (S)-3-Hydroxytetradecanoyl-CoA <=> 3-Oxotetradecanoyl-CoA. (S)-3-Hydroxytetradecanoyl-CoA + NAD+ <=> 3-Oxotetradecanoyl-CoA + NADH (R04739, EC 1.1.1.35). Catalysed by 3-hydroxyacyl-CoA dehydrogenase / enoyl-CoA hydratase / 3-hydroxybutyryl-CoA epimerase: fadJ; 3-hydroxyacyl-CoA dehydrogenase / enoyl-CoA hydratase / 3-hydroxybutyryl-CoA epimerase / enoyl-CoA isomerase: fadB.
(8) 3-Oxotetradecanoyl-CoA <=> Lauroyl-CoA + Acetyl-CoA. Lauroyl-CoA + Acetyl-CoA <=> CoA + 3-Oxotetradecanoyl-CoA (R03858, EC 2.3.1.16). Catalysed by acetyl-CoA acyltransferase: fadA.
(9) Lauroyl-CoA => 2-trans-Dodecenoyl-CoA. Lauroyl-CoA + FAD <=> 2-trans-Dodecenoyl-CoA + FADH2 (R03857, EC 1.3.99.-). Catalysed by acyl-CoA dehydrogenase: acd.
(10) 2-trans-Dodecenoyl-CoA <=> (S)-3-Hydroxydodecanoyl-CoA. (S)-3-Hydroxydodecanoyl-CoA <=> 2-trans-Dodecenoyl-CoA + H2O (R04170, EC 4.2.1.17). Catalysed by 3-hydroxyacyl-CoA dehydrogenase / enoyl-CoA hydratase / 3-hydroxybutyryl-CoA epimerase: fadJ; 3-hydroxyacyl-CoA dehydrogenase / enoyl-CoA hydratase / 3-hydroxybutyryl-CoA epimerase / enoyl-CoA isomerase: fadB.
(11) (S)-3-Hydroxydodecanoyl-CoA <=> 3-Oxododecanoyl-CoA. (S)-3-Hydroxydodecanoyl-CoA + NAD+ <=> 3-Oxododecanoyl-CoA + NADH + H+ (R04741, EC 1.1.1.35). Catalysed by 3-hydroxyacyl-CoA dehydrogenase / enoyl-CoA hydratase / 3-hydroxybutyryl-CoA epimerase: fadJ; 3-hydroxyacyl-CoA dehydrogenase / enoyl-CoA hydratase / 3-hydroxybutyryl-CoA epimerase / enoyl-CoA isomerase: fadB.
(12) 3-Oxododecanoyl-CoA <=> Decanoyl-CoA + Acetyl-CoA. Decanoyl-CoA + Acetyl-CoA <=> CoA + 3-Oxododecanoyl-CoA (R04742, EC 2.3.1.16). Catalysed by acetyl-CoA acyltransferase: fadA.
(13) Decanoyl-CoA => trans-Dec-2-enoyl-CoA. Decanoyl-CoA + FAD <=> trans-Dec-2-enoyl-CoA + FADH2 (R04754, EC 1.3.99.-). Catalysed by acyl-CoA dehydrogenase: acd.
(14) trans-Dec-2-enoyl-CoA <=> (S)-Hydroxydecanoyl-CoA. (S)-Hydroxydecanoyl-CoA <=> trans-Dec-2-enoyl-CoA + H2O (R04744, EC 4.2.1.17). Catalysed by 3-hydroxyacyl-CoA dehydrogenase / enoyl-CoA hydratase / 3-hydroxybutyryl-CoA epimerase: fadJ; 3-hydroxyacyl-CoA dehydrogenase / enoyl-CoA hydratase / 3-hydroxybutyryl-CoA epimerase / enoyl-CoA isomerase: fadB.
(15) (S)-Hydroxydecanoyl-CoA <=> 3-Oxodecanoyl-CoA. Reaction R04743. No gene is listed for this step.
(16) 3-Oxodecanoyl-CoA <=> Octanoyl-CoA + Acetyl-CoA. Octanoyl-CoA + Acetyl-CoA <=> CoA + 3-Oxodecanoyl-CoA (R03778, EC 2.3.1.16). Catalysed by acetyl-CoA acyltransferase: fadA.
(17) Octanoyl-CoA => trans-Oct-2-enoyl-CoA. Octanoyl-CoA + FAD <=> trans-Oct-2-enoyl-CoA + FADH2 (R03777, EC 1.3.99.-). Catalysed by acyl-CoA dehydrogenase: acd.
(18) trans-Oct-2-enoyl-CoA <=> (S)-3-Hydroxyoctanoyl-CoA. (S)-3-Hydroxyoctanoyl-CoA <=> trans-Oct-2-enoyl-CoA + H2O (R04746, EC 4.2.1.17). Catalysed by 3-hydroxyacyl-CoA dehydrogenase / enoyl-CoA hydratase / 3-hydroxybutyryl-CoA epimerase: fadJ; 3-hydroxyacyl-CoA dehydrogenase / enoyl-CoA hydratase / 3-hydroxybutyryl-CoA epimerase / enoyl-CoA isomerase: fadB.
(19) (S)-3-Hydroxyoctanoyl-CoA <=> 3-Oxooctanoyl-CoA. (S)-3-Hydroxyoctanoyl-CoA + NAD+ <=> 3-Oxooctanoyl-CoA + NADH + H+ (R04745, EC 1.1.1.35). Catalysed by 3-hydroxyacyl-CoA dehydrogenase / enoyl-CoA hydratase / 3-hydroxybutyryl-CoA epimerase: fadJ; 3-hydroxyacyl-CoA dehydrogenase / enoyl-CoA hydratase / 3-hydroxybutyryl-CoA epimerase / enoyl-CoA isomerase: fadB.
(20) 3-Oxooctanoyl-CoA <=> Hexanoyl-CoA + Acetyl-CoA. Hexanoyl-CoA + Acetyl-CoA <=> CoA + 3-Oxooctanoyl-CoA (R04747, EC 2.3.1.16). Catalysed by acetyl-CoA acyltransferase: fadA.
(21) Hexanoyl-CoA => trans-Hex-2-enoyl-CoA. Hexanoyl-CoA + FAD <=> trans-Hex-2-enoyl-CoA + FADH2 (R04751, EC 1.3.99.-). Catalysed by acyl-CoA dehydrogenase: acd.
(22) trans-Hex-2-enoyl-CoA <=> (S)-Hydroxyhexanoyl-CoA. (S)-Hydroxyhexanoyl-CoA <=> trans-Hex-2-enoyl-CoA + H2O (R04749, EC 4.2.1.17). Catalysed by 3-hydroxyacyl-CoA dehydrogenase / enoyl-CoA hydratase / 3-hydroxybutyryl-CoA epimerase: fadJ; 3-hydroxyacyl-CoA dehydrogenase / enoyl-CoA hydratase / 3-hydroxybutyryl-CoA epimerase / enoyl-CoA isomerase: fadB.
(23) (S)-Hydroxyhexanoyl-CoA <=> 3-Oxohexanoyl-CoA. (S)-Hydroxyhexanoyl-CoA + NAD+ <=> 3-Oxohexanoyl-CoA + NADH + H+ (R04748, EC 1.1.1.35). Catalysed by 3-hydroxyacyl-CoA dehydrogenase / enoyl-CoA hydratase / 3-hydroxybutyryl-CoA epimerase: fadJ; 3-hydroxyacyl-CoA dehydrogenase / enoyl-CoA hydratase / 3-hydroxybutyryl-CoA epimerase / enoyl-CoA isomerase: fadB.
(24) 3-Oxohexanoyl-CoA <=> Butanoyl-CoA + Acetyl-CoA. Acetyl-CoA + Butanoyl-CoA <=> CoA + 3-Oxohexanoyl-CoA (R01177, EC 2.3.1.16, 2.3.1.9). Catalysed by acetyl-CoA C-acetyltransferase: atoB (PTET_a1739), atoB (PTET_a1817); acetyl-CoA acyltransferase: fadA.
(25) Butanoyl-CoA => Crotonoyl-CoA. Butanoyl-CoA + FAD <=> FADH2 + Crotonoyl-CoA (R01175, EC 1.3.99.-). Catalysed by acyl-CoA dehydrogenase: acd.
(26) Crotonoyl-CoA <=> (S)-3-Hydroxybutanoyl-CoA. (S)-3-Hydroxybutanoyl-CoA <=> Crotonoyl-CoA + H2O (R03026, EC 4.2.1.17). Catalysed by 3-hydroxyacyl-CoA dehydrogenase / enoyl-CoA hydratase / 3-hydroxybutyryl-CoA epimerase: fadJ; 3-hydroxyacyl-CoA dehydrogenase / enoyl-CoA hydratase / 3-hydroxybutyryl-CoA epimerase / enoyl-CoA isomerase: fadB.
(27) (S)-3-Hydroxybutanoyl-CoA <=> Acetoacetyl-CoA. (S)-3-Hydroxybutanoyl-CoA + NAD+ <=> Acetoacetyl-CoA + NADH + H+ (R01975, EC 1.1.1.35). Catalysed by 3-hydroxyacyl-CoA dehydrogenase / enoyl-CoA hydratase / 3-hydroxybutyryl-CoA epimerase: fadJ; 3-hydroxyacyl-CoA dehydrogenase / enoyl-CoA hydratase / 3-hydroxybutyryl-CoA epimerase / enoyl-CoA isomerase: fadB.
(28) Acetoacetyl-CoA <=> Acetyl-CoA. 2 Acetyl-CoA <=> CoA + Acetoacetyl-CoA (R00238, EC 2.3.1.16, 2.3.1.9). Catalysed by acetyl-CoA C-acetyltransferase: atoB; acetyl-CoA acyltransferase: fadA.

Further reactions:
  Hexadecanoic acid <=> Palmitoyl-CoA. ATP + Hexadecanoic acid + CoA <=> AMP + Palmitoyl-CoA + Diphosphate (R01280, EC 6.2.1.3). Catalysed by long-chain-fatty-acid---CoA ligase: fadD (PTET_b0717).
  (S)-3-Hydroxybutanoyl-CoA <=> (R)-3-Hydroxybutanoyl-CoA (R03276, EC 5.1.2.3). Catalysed by 3-hydroxyacyl-CoA dehydrogenase / enoyl-CoA hydratase / 3-hydroxybutyryl-CoA epimerase: fadJ; 3-hydroxyacyl-CoA dehydrogenase / enoyl-CoA hydratase / 3-hydroxybutyryl-CoA epimerase / enoyl-CoA isomerase: fadB.
  cis,cis-3,6-Dodecadienoyl-CoA <=> trans,cis-Lauro-2,6-dienoyl-CoA (R04756, EC 5.3.3.8). Catalysed by 3-hydroxyacyl-CoA dehydrogenase / enoyl-CoA hydratase / 3-hydroxybutyryl-CoA epimerase / enoyl-CoA isomerase: fadB.
  Primary alcohol <=> Aldehyde. Primary alcohol + NAD+ <=> Aldehyde + NADH + H+ (R00623, EC 1.1.1.1). Catalysed by S-(hydroxymethyl)glutathione dehydrogenase / alcohol dehydrogenase: frmA (PTET_a1648); alcohol dehydrogenase, propanol-preferring: adhP (PTET_b0726).

Modules complete in this genome:
  beta-Oxidation, acyl-CoA synthesis (M00086)
  beta-Oxidation (M00087)
